IMP biosynthesis via de novo pathway in Bacteroides muris (ex Afrizal et al. 2022)

Class: Purine metabolism. Proteins placed by automatic annotation (unreviewed entries).

Sub-pathway: IMP from 5-formamido-1-(5-phospho-D-ribosyl)imidazole-4-carboxamide
Step 1 of 1: IMP cyclohydrolase (EC 3.5.4.10); phosphoribosylaminoimidazolecarboxamide formyltransferase (EC 2.1.2.3). Genes: purH (E5355_07020, A0A4V3RC32)
  IMP + H2O = 5-formamido-1-(5-phospho-D-ribosyl)imidazole-4-carboxamide [RHEA:18445]
  (6R)-10-formyltetrahydrofolate + 5-amino-1-(5-phospho-beta-D-ribosyl)imidazole-4-carboxamide = 5-formamido-1-(5-phospho-D-ribosyl)imidazole-4-carboxamide + (6S)-5,6,7,8-tetrahydrofolate [RHEA:22192]

Sub-pathway: N(1)-(5-phospho-D-ribosyl)glycinamide from 5-phospho-alpha-D-ribose 1-diphosphate
Step 1 of 2: amidophosphoribosyltransferase (EC 2.4.2.14). Genes: E5355_11135 (A0A4S2ATW6)
  5-phospho-beta-D-ribosylamine + L-glutamate + diphosphate = 5-phospho-alpha-D-ribose 1-diphosphate + L-glutamine + H2O [RHEA:14905]
Step 2 of 2: phosphoribosylamine--glycine ligase (EC 6.3.4.13). Genes: purD (E5355_03370, A0A4S2B528)
  5-phospho-beta-D-ribosylamine + glycine + ATP = N(1)-(5-phospho-beta-D-ribosyl)glycinamide + ADP + phosphate + H(+) [RHEA:17453]

Sub-pathway: N(2)-formyl-N(1)-(5-phospho-D-ribosyl)glycinamide from N(1)-(5-phospho-D-ribosyl)glycinamide (10-formyl THF route)
Step 1 of 1: phosphoribosylglycinamide formyltransferase 1 (EC 2.1.2.2). Genes: purN (E5355_00260, A0A4S2B7D8)
  N(1)-(5-phospho-beta-D-ribosyl)glycinamide + (6R)-10-formyltetrahydrofolate = N(2)-formyl-N(1)-(5-phospho-beta-D-ribosyl)glycinamide + (6S)-5,6,7,8-tetrahydrofolate + H(+) [RHEA:15053]

Sub-pathway: N(2)-formyl-N(1)-(5-phospho-D-ribosyl)glycinamide from N(1)-(5-phospho-D-ribosyl)glycinamide (formate route)
Step 1 of 1: phosphoribosylglycinamide formyltransferase 2 (EC 6.3.1.21). Genes: purT (E5355_16530, A0A4V3RAE0)
  N(1)-(5-phospho-beta-D-ribosyl)glycinamide + formate + ATP = N(2)-formyl-N(1)-(5-phospho-beta-D-ribosyl)glycinamide + ADP + phosphate + H(+) [RHEA:24829]

Sub-pathway: 5-amino-1-(5-phospho-D-ribosyl)imidazole from N(2)-formyl-N(1)-(5-phospho-D-ribosyl)glycinamide
Step 1 of 2: phosphoribosylformylglycinamidine synthase (EC 6.3.5.3). Genes: purL (E5355_16480, A0A4S2AIM6)
  N(2)-formyl-N(1)-(5-phospho-beta-D-ribosyl)glycinamide + L-glutamine + ATP + H2O = 2-formamido-N(1)-(5-O-phospho-beta-D-ribosyl)acetamidine + L-glutamate + ADP + phosphate + H(+) [RHEA:17129]
Step 2 of 2: phosphoribosylformylglycinamidine cyclo-ligase (EC 6.3.3.1). Genes: E5355_13185 (A0A4S2ANR8)
  2-formamido-N(1)-(5-O-phospho-beta-D-ribosyl)acetamidine + ATP = 5-amino-1-(5-phospho-beta-D-ribosyl)imidazole + ADP + phosphate + H(+) [RHEA:23032]

Sub-pathway: 5-amino-1-(5-phospho-D-ribosyl)imidazole-4-carboxylate from 5-amino-1-(5-phospho-D-ribosyl)imidazole (N5-CAIR route)
Step 2 of 2: 5-(carboxyamino)imidazole ribonucleotide mutase (EC 5.4.99.18). Genes: purE (E5355_01215, A0A4S2B5S5)
  5-carboxyamino-1-(5-phospho-D-ribosyl)imidazole + H(+) = 5-amino-1-(5-phospho-D-ribosyl)imidazole-4-carboxylate [RHEA:13193]

Sub-pathway: 5-amino-1-(5-phospho-D-ribosyl)imidazole-4-carboxamide from 5-amino-1-(5-phospho-D-ribosyl)imidazole-4-carboxylate
Step 1 of 2: phosphoribosylaminoimidazolesuccinocarboxamide synthase (EC 6.3.2.6). Genes: purC (E5355_13145, A0A4S2AN46)
  5-amino-1-(5-phospho-D-ribosyl)imidazole-4-carboxylate + L-aspartate + ATP = (2S)-2-[5-amino-1-(5-phospho-beta-D-ribosyl)imidazole-4-carboxamido]succinate + ADP + phosphate + 2 H(+) [RHEA:22628]
Step 2 of 2: adenylosuccinate lyase (EC 4.3.2.2). Genes: purB (E5355_10440, A0A4S2AXG2)
  (2S)-2-[5-amino-1-(5-phospho-beta-D-ribosyl)imidazole-4-carboxamido]succinate = 5-amino-1-(5-phospho-beta-D-ribosyl)imidazole-4-carboxamide + fumarate [RHEA:23920]
  N(6)-(1,2-dicarboxyethyl)-AMP = fumarate + AMP [RHEA:16853]

Sub-pathway: formate from 10-formyl-5,6,7,8-tetrahydrofolate
Step 1 of 1: formyltetrahydrofolate deformylase (EC 3.5.1.10). Genes: purU (E5355_05470, A0A4S2B212)
  (6R)-10-formyltetrahydrofolate + H2O = (6S)-5,6,7,8-tetrahydrofolate + formate + H(+) [RHEA:19833]
